L-lysine biosynthesis via DAP pathway in Methylobacillus rhizosphaerae

Class: Amino-acid biosynthesis. Proteins placed by automatic annotation (unreviewed entries).

Sub-pathway: (S)-tetrahydrodipicolinate from L-aspartate
Step 1 of 4: aspartate kinase (EC 2.7.2.4). Genes: SAMN05192560_2281 (A0A239B5X6)
  L-aspartate + ATP = 4-phospho-L-aspartate + ADP [RHEA:23776]
Step 2 of 4: aspartate-semialdehyde dehydrogenase (EC 1.2.1.11). Genes: asd (SAMN05192560_0598, A0A238YHI4)
  L-aspartate 4-semialdehyde + phosphate + NADP(+) = 4-phospho-L-aspartate + NADPH + H(+) [RHEA:24284]
Step 3 of 4: 4-hydroxy-tetrahydrodipicolinate synthase (EC 4.3.3.7). Genes: dapA (SAMN05192560_0970, A0A238Z0Y2)
  L-aspartate 4-semialdehyde + pyruvate = (2S,4S)-4-hydroxy-2,3,4,5-tetrahydrodipicolinate + H2O + H(+) [RHEA:34171]
Step 4 of 4: 4-hydroxy-tetrahydrodipicolinate reductase (EC 1.17.1.8). Genes: dapB (SAMN05192560_1927, A0A239AHF6)
  (S)-2,3,4,5-tetrahydrodipicolinate + NADP(+) + H2O = (2S,4S)-4-hydroxy-2,3,4,5-tetrahydrodipicolinate + NADPH + H(+) [RHEA:35331]
  (S)-2,3,4,5-tetrahydrodipicolinate + NAD(+) + H2O = (2S,4S)-4-hydroxy-2,3,4,5-tetrahydrodipicolinate + NADH + H(+) [RHEA:35323]

Sub-pathway: DL-2,6-diaminopimelate from (S)-tetrahydrodipicolinate
Step 1 of 1: diaminopimelate dehydrogenase (EC 1.4.1.16). Genes: SAMN05192560_2086 (A0A239ASW6)
  meso-2,6-diaminopimelate + NADP(+) + H2O = (S)-2-amino-6-oxoheptanedioate + NH4(+) + NADPH + H(+) [RHEA:13561]

Sub-pathway: LL-2,6-diaminopimelate from (S)-tetrahydrodipicolinate (succinylase route)
Step 1 of 3: 2,3,4,5-tetrahydropyridine-2,6-dicarboxylate N-succinyltransferase (EC 2.3.1.117). Genes: dapD (SAMN05192560_2080, A0A239AQQ4)
  (S)-2,3,4,5-tetrahydrodipicolinate + succinyl-CoA + H2O = (S)-2-succinylamino-6-oxoheptanedioate + CoA [RHEA:17325]
Step 3 of 3: succinyl-diaminopimelate desuccinylase (EC 3.5.1.18). Genes: dapE (SAMN05192560_2078, A0A239AQX8)
  N-succinyl-(2S,6S)-2,6-diaminopimelate + H2O = (2S,6S)-2,6-diaminopimelate + succinate [RHEA:22608]

Sub-pathway: DL-2,6-diaminopimelate from LL-2,6-diaminopimelate
Step 1 of 1: diaminopimelate epimerase (EC 5.1.1.7). Genes: dapF (SAMN05192560_1082, A0A238Z830)
  (2S,6S)-2,6-diaminopimelate = meso-2,6-diaminopimelate [RHEA:15393]

Sub-pathway: L-lysine from DL-2,6-diaminopimelate
Step 1 of 1: diaminopimelate decarboxylase (EC 4.1.1.20). Genes: lysA (SAMN05192560_0170, A0A238XTZ2)
  meso-2,6-diaminopimelate + H(+) = L-lysine + CO2 [RHEA:15101]
